# Cyanoamino acid metabolism - Chitinimonas koreensis
KEGG pathway cks00460
Organism: Chitinimonas koreensis (Prokaryotes > Bacteria > Betaproteobacteria > Chitinimonas)
Projected from a reference pathway through KEGG orthologs, so not all of it need apply to this organism.
Class: Metabolism > Metabolism of other amino acids

## Reactions
  L-Asparagine => L-Aspartate. L-Asparagine + H2O <=> L-Aspartate + Ammonia (R00485, EC 3.5.1.1). Catalysed by L-asparaginase: H9L41_14040.
  3-Cyano-L-alanine => gamma-Glutamyl-beta-cyanoalanine. 3-Cyano-L-alanine + L-Glutamate <=> gamma-Glutamyl-beta-cyanoalanine + H2O (R03970, EC 2.3.2.2). Catalysed by gamma-glutamyltranspeptidase / glutathione hydrolase: ggt (H9L41_06655), H9L41_16340.
  3-Aminopropiononitrile => gamma-Glutamyl-beta-aminopropiononitrile. 3-Aminopropiononitrile + L-Glutamate <=> gamma-Glutamyl-beta-aminopropiononitrile + H2O (R03971, EC 2.3.2.2). Catalysed by gamma-glutamyltranspeptidase / glutathione hydrolase: ggt, H9L41_16340.
  Glycine <=> L-Serine. 5,10-Methylenetetrahydrofolate + Glycine + H2O <=> Tetrahydrofolate + L-Serine (R00945, EC 2.1.2.1). Catalysed by glycine hydroxymethyltransferase: H9L41_14195.

## Compounds on the reference map, across all species
Ammonia; Glycine; L-Aspartate; L-Serine; L-Phenylalanine; L-Tyrosine; L-Cysteine; L-Asparagine; L-Valine; Glutamate; L-Isoleucine; Formamide; Mandelonitrile; Prunasin; Hydrogen cyanide; Alanine; Linamarin; 3-Cyano-L-alanine; Acetone cyanohydrin; N-Hydroxy-L-tyrosine; (E)-2-Methylpropanal oxime; (S)-4-Hydroxymandelonitrile; (E)-4-Hydroxyphenylacetaldoxime; Dhurrin; 3-Aminopropiononitrile; gamma-Glutamyl-beta-cyanoalanine; alpha-Aminopropiononitrile; gamma-Amino-gamma-cyanobutanoate; gamma-Glutamyl-beta-aminopropiononitrile; Amygdalin; Lotaustralin; N,N-Dihydroxy-L-tyrosine; Phenylacetonitrile; (Z)-Phenylacetaldehyde oxime; (2R)-2-Hydroxy-2-methylbutanenitrile; (E)-2-Methylbutanal oxime; N-Hydroxy-L-phenylalanine; (E)-Phenylacetaldoxime; N,N-Dihydroxy-L-phenylalanine; N-Hydroxy-L-isoleucine; N,N-Dihydroxy-L-isoleucine; (Z)-2-Methylbutanal oxime; N-Hydroxy-L-valine; N,N-Dihydroxy-L-valine; (Z)-2-Methylpropanal oxime

## Related pathways
  Alanine, aspartate and glutamate metabolism; Glycine, serine and threonine metabolism; Cysteine and methionine metabolism; Valine, leucine and isoleucine biosynthesis; Tyrosine metabolism; Phenylalanine metabolism; beta-Alanine metabolism; Selenocompound metabolism; D-Amino acid metabolism; Glutathione metabolism; Nitrogen metabolism
